One subsystem of Gut microbiome atlas model msp_1989, a genome-scale metabolic model of unclassified Bacteroidales (metagenomic species pangenome msp_1989): 3 reactions.
The model file names no subsystems; reactions are grouped by the subsystem or pathway that their identifiers have in BiGG, VMH, KEGG or MetaCyc, so a group may be only a fragment of its pathway.

1. rxn07804, EC 1.-.-.-
   2 NADPH + 2 H+ + Trinitrotoluene → H2O + 2 NADP + 4-Hydroxylamino-2,6-dinitrotoluene  (cytosol)

2. rxn07807, EC 1.-.-.-
   2 NADH + 2 H+ + Trinitrotoluene → H2O + 2 NAD + 4-Hydroxylamino-2,6-dinitrotoluene  (cytosol)

3. rxn07832, EC 1.-.-.-
   2 NADH + 2 H+ + Trinitrotoluene ⇌ H2O + 2 NAD + 2-Hydroxylamino-4,6-dinitrotoluene  (cytosol)

Subsystem: Nitrotoluene degradation